Alkane degradation in Pseudomonas prosekii

Class: Hydrocarbon metabolism. Proteins placed by automatic annotation (unreviewed entries).

Other members. Genes: CS078_01255 (A0A1H1WGN0)
